Organism: Aquirufa nivalisilvae. Proteins placed by automatic annotation (unreviewed entries).

Sub-pathway: CMP-3-deoxy-D-manno-octulosonate from 3-deoxy-D-manno-octulosonate and CTP
Step 1 of 1: 3-deoxy-manno-octulosonate cytidylyltransferase (EC 2.7.7.38). Genes: neuA (HME7025_01721, A0A2S2DW51)
  3-deoxy-alpha-D-manno-oct-2-ulosonate + CTP = CMP-3-deoxy-beta-D-manno-octulosonate + diphosphate [RHEA:23448]

Pathway: CMP-3-deoxy-D-manno-octulosonate biosynthesis (nucleotide-sugar biosynthesis) in Aquirufa nivalisilvae.
